One subsystem of AGORA2 Melainabacterium MEL A1, a genome-scale metabolic model of Melainabacterium MEL A1, version 2.01: 21 reactions and 21 genes.
Reactions are grouped by the subsystem they have in other AGORA2 strains.

- Ethanol + Nicotinamide adenine dinucleotide <-> Acetaldehyde + proton + Nicotinamide adenine dinucleotide - reduced in the cytoplasm. alcohol dehydrogenase (ethanol) (EC 1.1.1.1, 1.1.1.71), encoded by 6666666.50238.peg.1207 or 6666666.50238.peg.292 or 6666666.50238.peg.293 or 6666666.50238.peg.758. Rhea 25293; KEGG R00754; MetaNetX MNXR95725.
- D-Glycerate 2-phosphate <-> Water + Phosphoenolpyruvate in the cytoplasm. Enolase (EC 4.2.1.11), encoded by 6666666.50238.peg.1130. Rhea 10167; KEGG R00658; MetaNetX MNXR97932.
- ADP + proton + Phosphoenolpyruvate -> ATP + Pyruvate in the cytoplasm. Pyruvate Kinase (EC 2.7.1.40), encoded by 6666666.50238.peg.349. Rhea 18160; KEGG R00200; MetaNetX MNXR103371.
- L-lactate + Nicotinamide adenine dinucleotide <-> proton + Nicotinamide adenine dinucleotide - reduced + Pyruvate in the cytoplasm. L-Lactate Dehydrogenase (EC 1.1.1.27), no gene assigned. Rhea 23447; KEGG R00703; MetaNetX MNXR101040.
- ATP + hydrogenphosphate + Pyruvate -> AMP + proton + Phosphoenolpyruvate + Diphosphate in the cytoplasm. Pyruvate,phosphate dikinase. (EC 2.7.9.1), encoded by 6666666.50238.peg.1425. MetaNetX MNXR4389.
- ATP + D-Fructose 1-phosphate -> ADP + D-Fructose 1,6-bisphosphate + proton in the cytoplasm. fructose-1-phosphate kinase (EC 2.7.1.56), no gene assigned. MetaNetX MNXR2301.
- D-Fructose 1,6-bisphosphate <-> Dihydroxyacetone phosphate + Glyceraldehyde 3-phosphate in the cytoplasm. Fructose-Bisphosphate Aldolase (EC 4.1.2.13), encoded by 6666666.50238.peg.821. Rhea 14732; KEGG R01068; MetaNetX MNXR99459.
- Dihydroxyacetone phosphate <-> Glyceraldehyde 3-phosphate in the cytoplasm. Triose-Phosphate Isomerase (EC 5.3.1.1), encoded by 6666666.50238.peg.1037. KEGG R01015; MetaNetX MNXR104918.
- Glyceraldehyde 3-phosphate + Nicotinamide adenine dinucleotide + hydrogenphosphate <-> 3-Phospho-D-glyceroyl phosphate + proton + Nicotinamide adenine dinucleotide - reduced in the cytoplasm. Glyceraldehyde-3-Phosphate Dehydrogenase (EC 1.2.1.12, 1.2.1.59), encoded by 6666666.50238.peg.458. Rhea 10303; KEGG R01061; MetaNetX MNXR100040.
- 3-Phospho-D-glycerate + ATP <-> 3-Phospho-D-glyceroyl phosphate + ADP in the cytoplasm. Phosphoglycerate Kinase (EC 2.7.2.3), encoded by 6666666.50238.peg.1339. Rhea 14804; KEGG R01512; MetaNetX MNXR102538.
- ATP + D-Glucose 1-phosphate + proton -> ADP alpha-D-glucoside(2-) + Diphosphate in the cytoplasm. glucose-1-phosphate adenylyltransferase (EC 2.7.7.27), encoded by unknown gene and 6666666.50238.peg.189. MetaNetX MNXR33815.
- ATP + D-glucose -> ADP + D-Glucose 6-phosphate + proton in the cytoplasm. Hexokinase (D-Glucose:ATP) (EC 2.7.1.1, 2.7.1.2), encoded by 6666666.50238.peg.861 or 6666666.50238.peg.1776 or 6666666.50238.peg.1280 or 6666666.50238.peg.1283. Rhea 17828; KEGG R00299; MetaNetX MNXR100612.
- D-Glucose 6-phosphate <-> beta-D-glucose 6-phosphate in the cytoplasm. alpha-D-Glucose 6-phosphate ketol-isomerase (EC 5.3.1.9), encoded by 6666666.50238.peg.270 or 6666666.50238.peg.1144. MetaNetX MNXR69084.
- beta-D-glucose 6-phosphate <-> D-Fructose 6-phosphate in the cytoplasm. beta-D-Glucose 6-phosphate ketol-isomerase (EC 5.3.1.9), encoded by 6666666.50238.peg.270 or 6666666.50238.peg.1144. MetaNetX MNXR82946.
- ATP + D-Fructose 6-phosphate -> ADP + D-Fructose 1,6-bisphosphate + proton in the cytoplasm. Phosphofructokinase (EC 2.7.1.11), no gene assigned. MetaNetX MNXR102507.
- D-Glucose 6-phosphate <-> D-Fructose 6-phosphate in the cytoplasm. Glucose-6-Phosphate Isomerase (EC 5.3.1.9), encoded by 6666666.50238.peg.270 or 6666666.50238.peg.1144. MetaNetX MNXR102535.
- beta D-Glucose 1-phosphate <-> beta-D-glucose 6-phosphate in the cytoplasm. phosphoglucomutase (EC 5.4.2.2), encoded by 6666666.50238.peg.130. MetaNetX MNXR6562.
- D-Glucose 1-phosphate <-> D-Glucose 6-phosphate in the cytoplasm. Phosphoglucomutase (EC 5.4.2.2, 5.4.2.5, 5.4.2.8), no gene assigned. KEGG R08639; MetaNetX MNXR102548.
- ATP + beta D-glucose -> ADP + beta-D-glucose 6-phosphate + proton in the cytoplasm. ATPD-glucose 6-phosphotransferase (EC 2.7.1.1), encoded by 6666666.50238.peg.861 or 6666666.50238.peg.1776 or 6666666.50238.peg.1280 or 6666666.50238.peg.1283. MetaNetX MNXR5673.
- dihydrolipoamide + Nicotinamide adenine dinucleotide -> proton + lipoamide + Nicotinamide adenine dinucleotide - reduced in the cytoplasm. pyruvate dehydrogenase (dihydrolipoamide dehydrogenase) (EC 1.8.1.4), encoded by 6666666.50238.peg.1301. MetaNetX MNXR55548.
- D-Glycerate 2-phosphate <-> 3-Phospho-D-glycerate in the cytoplasm. Phosphoglycerate Mutase (EC 5.4.2.1, 5.4.2.11, 5.4.2.12), encoded by 6666666.50238.peg.156. Rhea 15904; KEGG R01518; MetaNetX MNXR102547.

Subsystem: Glycolysis/gluconeogenesis